MapMan bin: Phytohormone action > cytokinin > perception and signal transduction > B-type ARR response activator
Species: Daucus carota
Database: MapMan bin assignment (PLAZA 5.0)
Identifier: 11.4.2.4
Parent bin: Phytohormone action > cytokinin > perception and signal transduction

Genes assigned to this bin (14):
- DCAR_015770
- DCAR_031176
- DCAR_006905
- DCAR_003842
- DCAR_019368
- DCAR_030489
- DCAR_003001
- DCAR_018916
- DCAR_024076
- DCAR_027029
- DCAR_015768
- DCAR_002677
- DCAR_025087
- DCAR_030496
